Organism: Methylophilus TWE2, genome GCF_001183865.1 (Betaproteobacteria); 2 of 3 orthologous groups of one pathway present.

- SrkA, Homoserine kinase (COG2334; EC 2.7.1.39): ACJ67_RS02940 (WP_049637804.1, 308 aa), ACJ67_RS06110 (WP_049638310.1, 293 aa)
- ThrC, Threonine synthase (COG0498; EC 4.2.3.1): ACJ67_RS06680 (WP_049638404.1, 477 aa)
Not found in this genome: ThrB (COG0083)

Pathway or system: Threonine biosynthesis.
